# beta-Alanine metabolism - Gymnogyps californianus (California condor)
KEGG pathway gcl00410
Organism: Gymnogyps californianus (California condor) (Eukaryotes > Animals > Birds > Accipitriformes)
Projected from a reference pathway through KEGG orthologs, so not all of it need apply to this organism.
Class: Metabolism > Metabolism of other amino acids

[Pyrimidine degradation, uracil => beta-alanine, thymine => 3-aminoisobutanoate (module M00046, complete in this genome)]
(1) Uracil <=> 5,6-Dihydrouracil. 5,6-Dihydrouracil + NADP+ <=> Uracil + NADPH + H+ (R00978, EC 1.3.1.2). Catalysed by dihydropyrimidine dehydrogenase (NADP+): DPYD (127019091).
(2) 5,6-Dihydrouracil <=> 3-Ureidopropionate. 5,6-Dihydrouracil + H2O <=> 3-Ureidopropionate (R02269, EC 3.5.2.2). Catalysed by dihydropyrimidinase: DPYS (127012951).
(3) 3-Ureidopropionate <=> beta-Alanine. 3-Ureidopropionate + H2O <=> beta-Alanine + CO2 + Ammonia (R00905, EC 3.5.1.6). Catalysed by beta-ureidopropionase: UPB1 (127023066).
(4) New starting compound: Thymine => (R)-5,6-Dihydrothymine. (R)-5,6-Dihydrothymine + NADP+ <=> Thymine + NADPH + H+ (R01415, EC 1.3.1.2). Catalysed by dihydropyrimidine dehydrogenase (NADP+): DPYD.
(5) (R)-5,6-Dihydrothymine => (R)-3-Ureidoisobutyrate. (R)-5,6-Dihydrothymine + H2O <=> (R)-3-Ureidoisobutyrate (R03055, EC 3.5.2.2). Catalysed by dihydropyrimidinase: DPYS.
(6) (R)-3-Ureidoisobutyrate => (R)-3-Amino-2-methylpropanoate. (R)-3-Ureidoisobutyrate + H2O <=> (R)-3-Amino-2-methylpropanoate + CO2 + Ammonia (R04666, EC 3.5.1.6). Catalysed by beta-ureidopropionase: UPB1.

[Malonate semialdehyde pathway, propanoyl-CoA => acetyl-CoA (module M00013, partly present)]
(1) Propanoyl-CoA <=> Propenoyl-CoA. Electron-transferring flavoprotein + Propanoyl-CoA <=> Reduced electron-transferring flavoprotein + Propenoyl-CoA (R04432, EC 1.3.8.1). Catalysed by butyryl-CoA dehydrogenase: ACADS (127022925). Alternatively: Propanoyl-CoA + Oxygen <=> Propenoyl-CoA + Hydrogen peroxide (R12356, EC 1.3.3.6). Catalysed by acyl-CoA oxidase: ACOX3 (127015548), ACOX1 (127024013).
(2) Propenoyl-CoA <=> 3-Hydroxypropionyl-CoA. 3-Hydroxypropionyl-CoA <=> Propenoyl-CoA + H2O (R03045, EC 4.2.1.17). Catalysed by enoyl-CoA hydratase: ECHS1 (127017821); enoyl-CoA hydratase / 3-hydroxyacyl-CoA dehydrogenase / 3,2-trans-enoyl-CoA isomerase: EHHADH (127020128); enoyl-CoA hydratase / long-chain 3-hydroxyacyl-CoA dehydrogenase: HADHA (127014690).
(3) 3-Hydroxypropionyl-CoA <=> 3-Hydroxypropanoate. 3-Hydroxypropanoate + CoA <=> 3-Hydroxypropionyl-CoA + H2O (R03158, EC 3.1.2.4). Catalysed by 3-hydroxyisobutyryl-CoA hydrolase: HIBCH (127018262).
(4) 3-Hydroxypropanoate <=> 3-Oxopropanoate. Reaction R01608. No gene is listed for this step.
(5) 3-Oxopropanoate => Acetyl-CoA. 3-Oxopropanoate + CoA + NAD+ <=> Acetyl-CoA + CO2 + NADH + H+ (R00705, EC 1.2.1.18, 1.2.1.27). Catalysed by malonate-semialdehyde dehydrogenase (acetylating) / methylmalonate-semialdehyde dehydrogenase: ALDH6A1 (127016658). Alternatively: 3-Oxopropanoate + CoA + NADP+ <=> Acetyl-CoA + CO2 + NADPH + H+ (R00706, EC 1.2.1.18). Catalysed by malonate-semialdehyde dehydrogenase (acetylating) / methylmalonate-semialdehyde dehydrogenase: ALDH6A1.

[Further reactions]
* beta-Alanine <=> 3-Oxopropanoate. beta-Alanine + 2-Oxoglutarate <=> 3-Oxopropanoate + L-Glutamate (R00908, EC 2.6.1.19). Catalysed by 4-aminobutyrate aminotransferase / (S)-3-amino-2-methylpropionate transaminase: ABAT (127022417).
* Carnosine => beta-Alanine + L-Histidine. Carnosine + H2O <=> beta-Alanine + L-Histidine (R01166, EC 3.4.13.18, 3.4.13.20). Catalysed by beta-Ala-His dipeptidase: CNDP1 (127013188); cytosolic nonspecific dipeptidase: CNDP2 (127012998).
* beta-Alanyl-N(pi)-methyl-L-histidine => beta-Alanine. beta-Alanyl-N(pi)-methyl-L-histidine + H2O <=> beta-Alanine + N(pi)-Methyl-L-histidine (R03288, EC 3.4.13.20). Catalysed by beta-Ala-His dipeptidase: CNDP1.
* L-Aspartate => beta-Alanine. L-Aspartate <=> beta-Alanine + CO2 (R00489, EC 4.1.1.11, 4.1.1.15). Catalysed by glutamate decarboxylase: GAD2 (127013025), GAD1 (127018469); sulfinoalanine decarboxylase / aspartate 1-decarboxylase: GADL1 (127012936).
* Malonyl-CoA => Acetyl-CoA. Malonyl-CoA <=> Acetyl-CoA + CO2 (R00233, EC 4.1.1.9). Catalysed by malonyl-CoA decarboxylase: MLYCD (127021014).
* Spermine => Spermidine + 3-Aminopropanal. Spermine + Oxygen + H2O <=> Spermidine + 3-Aminopropanal + Hydrogen peroxide (R09076, EC 1.5.3.16). Catalysed by spermine oxidase: SMOX (127015617).
* 3-Aminopropanal => beta-Alanine. 3-Aminopropanal + NAD+ + H2O <=> beta-Alanine + NADH + H+ (R00904, EC 1.2.1.3, 1.2.1.5). Catalysed by aldehyde dehydrogenase (NAD+): ALDH2 (127022745), 127024301, 127024302; aldehyde dehydrogenase (NAD(P)+): ALDH3B1 (127017381); aldehyde dehydrogenase family 9 member A1: ALDH9A1 (127018915); aldehyde dehydrogenase family 7 member A1: ALDH7A1 (127027362).
* 4-Aminobutyraldehyde => 4-Aminobutanoate. 4-Aminobutyraldehyde + NAD+ + H2O <=> 4-Aminobutanoate + NADH + H+ (R02549, EC 1.2.1.3). Catalysed by aldehyde dehydrogenase (NAD+): ALDH2, 127024301, 127024302; aldehyde dehydrogenase family 9 member A1: ALDH9A1; aldehyde dehydrogenase family 7 member A1: ALDH7A1.
* 1,3-Diaminopropane => 3-Aminopropanal. 1,3-Diaminopropane + Oxygen + H2O <=> 3-Aminopropanal + Ammonia + Hydrogen peroxide (R03139, EC 1.4.3.21). Catalysed by primary-amine oxidase: 127026437, 127026461, 127026781.

[Modules complete in this genome]
* Pyrimidine degradation, uracil => beta-alanine, thymine => 3-aminoisobutanoate (M00046)
